One subsystem of AGORA2 Terrisporobacter glycolicus ERR2221120, a genome-scale metabolic model of Terrisporobacter glycolicus ERR2221120, version 2.01: 148 reactions and 151 genes (part 1 of 2).

reaction | equation | compartment | EC | gene rule | PMID
1,2 diacylglycerol transport (extracellular to cytoplasm, n-C18:0) | 1,2-Diacyl-sn-glycerol (dioctadecanoyl, n-C18:0) [extracellular space] → 1,2-Diacyl-sn-glycerol (dioctadecanoyl, n-C18:0) [cytosol] | several | - | - | -
Acetaldehyde Reversible Transport | Acetaldehyde [extracellular space] ⇌ Acetaldehyde [cytosol] | several | - | - | -
N-Acetyl-D-glucosamine transport via PEP:Pyr PTS | N-acetyl-D-glucosamine [extracellular space] + Phosphoenolpyruvate [cytosol] → N-acetyl-D-glucosamine 6-phosphate(2-) [cytosol] + Pyruvate [cytosol] | several | 2.7.1.69 | ERR2221120.contigs.RAST.CDS.3484 and unknown genes | -
acetate transporter | Acetate [extracellular space] ⇌ Acetate [cytosol] | several | - | - | -
Adenosine Transport Cnt3 | Adenosine [extracellular space] + H+ [extracellular space] ⇌ Adenosine [cytosol] + H+ [cytosol] | several | - | ERR2221120.contigs.RAST.CDS.1698 or ERR2221120.contigs.RAST.CDS.1711 | -
Adenosylcobalamin transport via ABC system | Adenosylcobalamin [extracellular space] + ATP [cytosol] + H2O [cytosol] → Adenosylcobalamin [cytosol] + ADP [cytosol] + H+ [cytosol] + phosphate [cytosol] | several | - | (ERR2221120.contigs.RAST.CDS.3781 or ERR2221120.contigs.RAST.CDS.577 or ERR2221120.contigs.RAST.CDS.3778) and (ERR2221120.contigs.RAST.CDS.3783 or ERR2221120.contigs.RAST.CDS.3780 or ERR2221120.contigs.RAST.CDS.3718) and (ERR2221120.contigs.RAST.CDS.3779 or ERR2221120.contigs.RAST.CDS.3782 or ERR2221120.contigs.RAST.CDS.576 or ERR2221120.contigs.RAST.CDS.3717 or ERR2221120.contigs.RAST.CDS.2866) | -
L-alanyl-L-aspartate transport via ABC system | L-alanyl-L-aspartate [extracellular space] + ATP [cytosol] + H2O [cytosol] → ADP [cytosol] + L-alanyl-L-aspartate [cytosol] + H+ [cytosol] + phosphate [cytosol] | several | - | (ERR2221120.contigs.RAST.CDS.2979 or ERR2221120.contigs.RAST.CDS.1680 or ERR2221120.contigs.RAST.CDS.3732) or (ERR2221120.contigs.RAST.CDS.3734 or ERR2221120.contigs.RAST.CDS.1081 or ERR2221120.contigs.RAST.CDS.1678) or (ERR2221120.contigs.RAST.CDS.3733 or ERR2221120.contigs.RAST.CDS.2123 or ERR2221120.contigs.RAST.CDS.1679) or ERR2221120.contigs.RAST.CDS.178 or (ERR2221120.contigs.RAST.CDS.1681 or ERR2221120.contigs.RAST.CDS.1083 or ERR2221120.contigs.RAST.CDS.2981 or ERR2221120.contigs.RAST.CDS.3736) | -
L-alanyl-L-glutamine transport via ABC system | L-alanyl-L-glutamine [extracellular space] + ATP [cytosol] + H2O [cytosol] → ADP [cytosol] + L-alanyl-L-glutamine [cytosol] + H+ [cytosol] + phosphate [cytosol] | several | - | (ERR2221120.contigs.RAST.CDS.3732 or ERR2221120.contigs.RAST.CDS.2979 or ERR2221120.contigs.RAST.CDS.1680) or (ERR2221120.contigs.RAST.CDS.1081 or ERR2221120.contigs.RAST.CDS.1678 or ERR2221120.contigs.RAST.CDS.3734) or (ERR2221120.contigs.RAST.CDS.2123 or ERR2221120.contigs.RAST.CDS.1679 or ERR2221120.contigs.RAST.CDS.3733) or ERR2221120.contigs.RAST.CDS.178 or (ERR2221120.contigs.RAST.CDS.1083 or ERR2221120.contigs.RAST.CDS.3736 or ERR2221120.contigs.RAST.CDS.2981 or ERR2221120.contigs.RAST.CDS.1681) | -
L-alanyl-L-glutamate transport via ABC system | L-alanyl-L-glutamate [extracellular space] + ATP [cytosol] + H2O [cytosol] → ADP [cytosol] + L-alanyl-L-glutamate [cytosol] + H+ [cytosol] + phosphate [cytosol] | several | - | (ERR2221120.contigs.RAST.CDS.1680 or ERR2221120.contigs.RAST.CDS.2979 or ERR2221120.contigs.RAST.CDS.3732) or (ERR2221120.contigs.RAST.CDS.1678 or ERR2221120.contigs.RAST.CDS.1081 or ERR2221120.contigs.RAST.CDS.3734) or (ERR2221120.contigs.RAST.CDS.3733 or ERR2221120.contigs.RAST.CDS.2123 or ERR2221120.contigs.RAST.CDS.1679) or ERR2221120.contigs.RAST.CDS.178 or (ERR2221120.contigs.RAST.CDS.1681 or ERR2221120.contigs.RAST.CDS.2981 or ERR2221120.contigs.RAST.CDS.3736 or ERR2221120.contigs.RAST.CDS.1083) | -
L-alanylglycine transport via ABC system | L-alanylglycine [extracellular space] + ATP [cytosol] + H2O [cytosol] → ADP [cytosol] + L-alanylglycine [cytosol] + H+ [cytosol] + phosphate [cytosol] | several | - | (ERR2221120.contigs.RAST.CDS.2979 or ERR2221120.contigs.RAST.CDS.1680 or ERR2221120.contigs.RAST.CDS.3732) or (ERR2221120.contigs.RAST.CDS.3734 or ERR2221120.contigs.RAST.CDS.1678 or ERR2221120.contigs.RAST.CDS.1081) or (ERR2221120.contigs.RAST.CDS.3733 or ERR2221120.contigs.RAST.CDS.1679 or ERR2221120.contigs.RAST.CDS.2123) or ERR2221120.contigs.RAST.CDS.178 or (ERR2221120.contigs.RAST.CDS.3736 or ERR2221120.contigs.RAST.CDS.2981 or ERR2221120.contigs.RAST.CDS.1083 or ERR2221120.contigs.RAST.CDS.1681) | -
L-alanyl-L-histidine transport via ABC system | L-alanyl-L-histidine [extracellular space] + ATP [cytosol] + H2O [cytosol] → ADP [cytosol] + L-alanyl-L-histidine [cytosol] + H+ [cytosol] + phosphate [cytosol] | several | - | (ERR2221120.contigs.RAST.CDS.1680 or ERR2221120.contigs.RAST.CDS.2979 or ERR2221120.contigs.RAST.CDS.3732) or (ERR2221120.contigs.RAST.CDS.3734 or ERR2221120.contigs.RAST.CDS.1678 or ERR2221120.contigs.RAST.CDS.1081) or (ERR2221120.contigs.RAST.CDS.3733 or ERR2221120.contigs.RAST.CDS.1679 or ERR2221120.contigs.RAST.CDS.2123) or ERR2221120.contigs.RAST.CDS.178 or (ERR2221120.contigs.RAST.CDS.2981 or ERR2221120.contigs.RAST.CDS.3736 or ERR2221120.contigs.RAST.CDS.1083 or ERR2221120.contigs.RAST.CDS.1681) | -
L-alanyl-L-leucine transport via ABC system | L-alanyl-L-leucine [extracellular space] + ATP [cytosol] + H2O [cytosol] → ADP [cytosol] + L-alanyl-L-leucine [cytosol] + H+ [cytosol] + phosphate [cytosol] | several | - | (ERR2221120.contigs.RAST.CDS.1680 or ERR2221120.contigs.RAST.CDS.2979 or ERR2221120.contigs.RAST.CDS.3732) or (ERR2221120.contigs.RAST.CDS.3734 or ERR2221120.contigs.RAST.CDS.1678 or ERR2221120.contigs.RAST.CDS.1081) or (ERR2221120.contigs.RAST.CDS.3733 or ERR2221120.contigs.RAST.CDS.1679 or ERR2221120.contigs.RAST.CDS.2123) or ERR2221120.contigs.RAST.CDS.178 or (ERR2221120.contigs.RAST.CDS.2981 or ERR2221120.contigs.RAST.CDS.3736 or ERR2221120.contigs.RAST.CDS.1083 or ERR2221120.contigs.RAST.CDS.1681) | -
L-alanyl-L-threonine transport via ABC system | L-alanyl-L-threonine [extracellular space] + ATP [cytosol] + H2O [cytosol] → ADP [cytosol] + L-alanyl-L-threonine [cytosol] + H+ [cytosol] + phosphate [cytosol] | several | - | (ERR2221120.contigs.RAST.CDS.2979 or ERR2221120.contigs.RAST.CDS.1680 or ERR2221120.contigs.RAST.CDS.3732) or (ERR2221120.contigs.RAST.CDS.1081 or ERR2221120.contigs.RAST.CDS.1678 or ERR2221120.contigs.RAST.CDS.3734) or (ERR2221120.contigs.RAST.CDS.3733 or ERR2221120.contigs.RAST.CDS.2123 or ERR2221120.contigs.RAST.CDS.1679) or ERR2221120.contigs.RAST.CDS.178 or (ERR2221120.contigs.RAST.CDS.1681 or ERR2221120.contigs.RAST.CDS.2981 or ERR2221120.contigs.RAST.CDS.3736 or ERR2221120.contigs.RAST.CDS.1083) | -
L-Alanine Reversible Transport via Proton Symport | L-alanine [extracellular space] + H+ [extracellular space] ⇌ L-alanine [cytosol] + H+ [cytosol] | several | - | ERR2221120.contigs.RAST.CDS.1257 | -
arbutin transport via PEP:Pyr PTS | Arbutin [extracellular space] + Phosphoenolpyruvate [cytosol] → Arbutin 6-phosphate [cytosol] + Pyruvate [cytosol] | several | - | unknown genes and ERR2221120.contigs.RAST.CDS.3484 | -
L-arabinose transport via ABC system | L-arabinose [extracellular space] + ATP [cytosol] + H2O [cytosol] → ADP [cytosol] + L-arabinose [cytosol] + H+ [cytosol] + phosphate [cytosol] | several | 3.6.3.17 | (ERR2221120.contigs.RAST.CDS.11 and unknown gene and ERR2221120.contigs.RAST.CDS.12) or ERR2221120.contigs.RAST.CDS.15 or ERR2221120.contigs.RAST.CDS.3652 or ERR2221120.contigs.RAST.CDS.3651 or ERR2221120.contigs.RAST.CDS.3650 | -
L arginine transport in via proton symport | L-arginine [extracellular space] + H+ [extracellular space] → L-arginine [cytosol] + H+ [cytosol] | several | - | - | -
Y+Lat2 Utilized Transport | L-arginine [extracellular space] + Ornithine [cytosol] ⇌ L-arginine [cytosol] + Ornithine [extracellular space] | several | - | ERR2221120.contigs.RAST.CDS.1202 or ERR2221120.contigs.RAST.CDS.1411 | -
arsenobetaine transport in via proton symport | Arsenobetaine [extracellular space] + H+ [extracellular space] ⇌ Arsenobetaine [cytosol] + H+ [cytosol] | several | - | ERR2221120.contigs.RAST.CDS.1415 or ERR2221120.contigs.RAST.CDS.2250 | -
arsenite transport via diffusion | arsenite [extracellular space] ⇌ arsenite [cytosol] | several | - | ERR2221120.contigs.RAST.CDS.2776 | -
Arsenate transport via permease | arsenate [extracellular space] ⇌ arsenate [cytosol] | several | - | ERR2221120.contigs.RAST.CDS.2776 | -
Biotin transport via ABC system | ATP [cytosol] + Biotin [extracellular space] + H2O [cytosol] → ADP [cytosol] + Biotin [cytosol] + H+ [cytosol] + phosphate [cytosol] | several | - | ERR2221120.contigs.RAST.CDS.3630 or ERR2221120.contigs.RAST.CDS.1275 | -
butanesulfonate transport via ABC system | ATP [cytosol] + butanesulfonate [extracellular space] + H2O [cytosol] → ADP [cytosol] + butanesulfonate [cytosol] + H+ [cytosol] + phosphate [cytosol] | several | - | unknown gene and ERR2221120.contigs.RAST.CDS.2531 and unknown gene | -
Calcium transport via proton antiport, irreversible | calcium(2+) [extracellular space] + H+ [cytosol] → calcium(2+) [cytosol] + H+ [extracellular space] | several | - | - | -
Cob(1)alamin transport via ABC system | ATP [cytosol] + Cob(I)alamin [extracellular space] + H2O [cytosol] → ADP [cytosol] + Cob(I)alamin [cytosol] + H+ [cytosol] + phosphate [cytosol] | several | 3.6.3.33 | unknown gene and (ERR2221120.contigs.RAST.CDS.3782 or ERR2221120.contigs.RAST.CDS.3779 or ERR2221120.contigs.RAST.CDS.2866 or ERR2221120.contigs.RAST.CDS.576 or ERR2221120.contigs.RAST.CDS.3717) and (ERR2221120.contigs.RAST.CDS.3778 or ERR2221120.contigs.RAST.CDS.577 or ERR2221120.contigs.RAST.CDS.3781) and (ERR2221120.contigs.RAST.CDS.3718 or ERR2221120.contigs.RAST.CDS.3783 or ERR2221120.contigs.RAST.CDS.3780) | -
Cob(II)alamin transport via ABC system | ATP [cytosol] + Cob(II)alamin [extracellular space] + H2O [cytosol] → ADP [cytosol] + Cob(II)alamin [cytosol] + H+ [cytosol] + phosphate [cytosol] | several | - | (ERR2221120.contigs.RAST.CDS.3779 or ERR2221120.contigs.RAST.CDS.3782 or ERR2221120.contigs.RAST.CDS.3717 or ERR2221120.contigs.RAST.CDS.576 or ERR2221120.contigs.RAST.CDS.2866) and (ERR2221120.contigs.RAST.CDS.3781 or ERR2221120.contigs.RAST.CDS.3778 or ERR2221120.contigs.RAST.CDS.577) and (ERR2221120.contigs.RAST.CDS.3780 or ERR2221120.contigs.RAST.CDS.3783 or ERR2221120.contigs.RAST.CDS.3718) | -
cadmium transport out via ABC system | ATP [cytosol] + Cadmium [cytosol] + H2O [cytosol] → ADP [cytosol] + Cadmium [extracellular space] + H+ [cytosol] + phosphate [cytosol] | several | 3.6.3.3, 3.6.3.46 | ERR2221120.contigs.RAST.CDS.2515 or ERR2221120.contigs.RAST.CDS.3471 or ERR2221120.contigs.RAST.CDS.3069 or ERR2221120.contigs.RAST.CDS.1278 | -
cadmium transport out via antiport, reversible | Cadmium [cytosol] + H+ [extracellular space] + potassium [extracellular space] ⇌ Cadmium [extracellular space] + H+ [cytosol] + potassium [cytosol] | several | - | ERR2221120.contigs.RAST.CDS.1708 | -
potassium transport via uniport reversible (facilitated diffusion) | potassium [extracellular space] ⇌ potassium [cytosol] | several | - | - | -
potassium proton antiporter irreversible | H+ [extracellular space] + potassium [cytosol] → H+ [cytosol] + potassium [extracellular space] | several | - | ERR2221120.contigs.RAST.CDS.544 or ERR2221120.contigs.RAST.CDS.545 | -
H+/K+ Gastric/Non-Gastric P-ATPase And ABC ATPase | ATP [cytosol] + H2O [cytosol] + potassium [extracellular space] → ADP [cytosol] + H+ [extracellular space] + potassium [cytosol] + phosphate [cytosol] | several | 3.6.3.10, 3.6.3.12 | ERR2221120.contigs.RAST.CDS.3499 or ERR2221120.contigs.RAST.CDS.3498 or ERR2221120.contigs.RAST.CDS.3500 | -
Zinc transport out via antiport | H+ [extracellular space] + potassium [extracellular space] + Zinc [cytosol] ⇌ H+ [cytosol] + potassium [cytosol] + Zinc [extracellular space] | several | - | ERR2221120.contigs.RAST.CDS.1708 | -
zinc transport via ABC system | ATP [cytosol] + H2O [cytosol] + Zinc [extracellular space] → ADP [cytosol] + H+ [cytosol] + phosphate [cytosol] + Zinc [cytosol] | several | 3.6.3.5 | unknown gene and ERR2221120.contigs.RAST.CDS.2766 and ERR2221120.contigs.RAST.CDS.2764 | -
cellobiose transport via PEPPyr PTS | cellobiose [extracellular space] + Phosphoenolpyruvate [cytosol] → 6-Phospho-beta-D-glucosyl-(1,4)-D-glucose [cytosol] + Pyruvate [cytosol] | several | - | (ERR2221120.contigs.RAST.CDS.1794 and ERR2221120.contigs.RAST.CDS.1791) or ERR2221120.contigs.RAST.CDS.1790 | -
L-cysteinylglycine transport via ABC system | ATP [cytosol] + L-cysteinylglycine [extracellular space] + H2O [cytosol] → ADP [cytosol] + L-cysteinylglycine [cytosol] + H+ [cytosol] + phosphate [cytosol] | several | - | (ERR2221120.contigs.RAST.CDS.2979 or ERR2221120.contigs.RAST.CDS.1680 or ERR2221120.contigs.RAST.CDS.3732) or (ERR2221120.contigs.RAST.CDS.3734 or ERR2221120.contigs.RAST.CDS.1678 or ERR2221120.contigs.RAST.CDS.1081) or (ERR2221120.contigs.RAST.CDS.2123 or ERR2221120.contigs.RAST.CDS.1679 or ERR2221120.contigs.RAST.CDS.3733) or ERR2221120.contigs.RAST.CDS.178 or (ERR2221120.contigs.RAST.CDS.1681 or ERR2221120.contigs.RAST.CDS.1083 or ERR2221120.contigs.RAST.CDS.2981 or ERR2221120.contigs.RAST.CDS.3736) | -
CO2 Transporter via Diffusion | CO2 [extracellular space] ⇌ CO2 [cytosol] | several | - | - | -
cobalt transport in/out via permease (no H+) | Co2+ [cytosol] ⇌ Co2+ [extracellular space] | several | - | ERR2221120.contigs.RAST.CDS.2919 | -
chromate transport out via proton antiport | chromate [cytosol] + H+ [extracellular space] ⇌ chromate [extracellular space] + H+ [cytosol] | several | - | ERR2221120.contigs.RAST.CDS.2573 or ERR2221120.contigs.RAST.CDS.2922 or ERR2221120.contigs.RAST.CDS.2574 | -
Cytidine Transport in via Proton Symport, Reversible | Cytidine [extracellular space] + H+ [extracellular space] ⇌ Cytidine [cytosol] + H+ [cytosol] | several | - | ERR2221120.contigs.RAST.CDS.1698 or ERR2221120.contigs.RAST.CDS.1711 | -
deoxyadenosine transport in via proton symport reversible | 2-deoxyadenosine [extracellular space] + H+ [extracellular space] ⇌ 2-deoxyadenosine [cytosol] + H+ [cytosol] | several | - | unknown gene and (ERR2221120.contigs.RAST.CDS.1711 or ERR2221120.contigs.RAST.CDS.1698) | -
D-Alanine Transport via Proton Symport | D-alanine [extracellular space] + H+ [extracellular space] ⇌ D-alanine [cytosol] + H+ [cytosol] | several | - | ERR2221120.contigs.RAST.CDS.1257 | -
M-diaminopimelic acid ABC transport | meso-2,6-Diaminoheptanedioate [extracellular space] + ATP [cytosol] + H2O [cytosol] → meso-2,6-Diaminoheptanedioate [cytosol] + ADP [cytosol] + H+ [cytosol] + phosphate [cytosol] | several | - | - | -
deoxycytidine transport in via proton symport reversible | Deoxycytidine [extracellular space] + H+ [extracellular space] ⇌ Deoxycytidine [cytosol] + H+ [cytosol] | several | - | ERR2221120.contigs.RAST.CDS.1698 or ERR2221120.contigs.RAST.CDS.1711 | -
deoxyguanosine transport in via proton symport | Deoxyguanosine [extracellular space] + H+ [extracellular space] → Deoxyguanosine [cytosol] + H+ [cytosol] | several | - | ERR2221120.contigs.RAST.CDS.1711 or ERR2221120.contigs.RAST.CDS.1698 | -
deoxyinosine transport in via proton symport | Deoxyinosine [extracellular space] + H+ [extracellular space] → Deoxyinosine [cytosol] + H+ [cytosol] | several | - | ERR2221120.contigs.RAST.CDS.1711 or ERR2221120.contigs.RAST.CDS.1698 | -
Deoxyribose transport via ABC system | ATP [cytosol] + 2-deoxy-D-ribose [extracellular space] + H2O [cytosol] → ADP [cytosol] + 2-deoxy-D-ribose [cytosol] + H+ [cytosol] + phosphate [cytosol] | several | - | (ERR2221120.contigs.RAST.CDS.1335 or ERR2221120.contigs.RAST.CDS.3404) and (ERR2221120.contigs.RAST.CDS.3402 or ERR2221120.contigs.RAST.CDS.1337 or ERR2221120.contigs.RAST.CDS.3803) and (ERR2221120.contigs.RAST.CDS.1336 or ERR2221120.contigs.RAST.CDS.2898 or ERR2221120.contigs.RAST.CDS.3403) and ERR2221120.contigs.RAST.CDS.3401 | -
deoxyuridine transport in via proton symport | Deoxyuridine [extracellular space] + H+ [extracellular space] → Deoxyuridine [cytosol] + H+ [cytosol] | several | - | ERR2221120.contigs.RAST.CDS.1711 or ERR2221120.contigs.RAST.CDS.1698 | -
ethanesulfonate transport via ABC system | ATP [cytosol] + ethanesulfonate [extracellular space] + H2O [cytosol] → ADP [cytosol] + ethanesulfonate [cytosol] + H+ [cytosol] + phosphate [cytosol] | several | - | ERR2221120.contigs.RAST.CDS.2531 and unknown genes | -
ethanol reversible transport via proton symport | Ethanol [extracellular space] + H+ [extracellular space] ⇌ Ethanol [cytosol] + H+ [cytosol] | several | - | - | -
iron (II) transport via ABC system | ATP [cytosol] + Fe2+ [extracellular space] + H2O [cytosol] → ADP [cytosol] + Fe2+ [cytosol] + H+ [cytosol] + phosphate [cytosol] | several | - | ERR2221120.contigs.RAST.CDS.172 or ERR2221120.contigs.RAST.CDS.1592 or ERR2221120.contigs.RAST.CDS.2020 | -
iron (III) transport via ABC system | ATP [cytosol] + Fe3+ [extracellular space] + H2O [cytosol] → ADP [cytosol] + Fe3+ [cytosol] + H+ [cytosol] + phosphate [cytosol] | several | 3.6.3.30 | - | -
Ferrichrome transport via ABC module | ATP [cytosol] + Ferrichrome [extracellular space] + H2O [cytosol] → ADP [cytosol] + Ferrichrome [cytosol] + H+ [cytosol] + phosphate [cytosol] | several | - | unknown gene and ERR2221120.contigs.RAST.CDS.1674 and unknown genes | -
formate transport in via proton symport | Formate [extracellular space] + H+ [extracellular space] ⇌ Formate [cytosol] + H+ [cytosol] | several | - | ERR2221120.contigs.RAST.CDS.1384 or ERR2221120.contigs.RAST.CDS.1960 or ERR2221120.contigs.RAST.CDS.2581 | -
D-fructose transport via PEP:Pyr PTS | D-Fructose [extracellular space] + Phosphoenolpyruvate [cytosol] → D-Fructose 1-phosphate [cytosol] + Pyruvate [cytosol] | several | - | ERR2221120.contigs.RAST.CDS.1788 and unknown gene and ERR2221120.contigs.RAST.CDS.3484 and ERR2221120.contigs.RAST.CDS.1788 and ERR2221120.contigs.RAST.CDS.1788 | -
fumarate irreversible transport via symport | Fumarate [extracellular space] + H+ [extracellular space] → Fumarate [cytosol] + H+ [cytosol] | several | - | - | -
Galactitol transport via PEP:Pyr PTS | galactitol [extracellular space] + Phosphoenolpyruvate [cytosol] → Galactitol 1-phosphate [cytosol] + Pyruvate [cytosol] | several | - | unknown gene and ERR2221120.contigs.RAST.CDS.2521 and unknown gene and ERR2221120.contigs.RAST.CDS.3484 and ERR2221120.contigs.RAST.CDS.2523 | -
D-glucosamine transport via PEP:Pyr PTS | D-Glucosamine [extracellular space] + Phosphoenolpyruvate [cytosol] → D-Glucosamine 6-phosphate [cytosol] + Pyruvate [cytosol] | several | - | unknown gene and ERR2221120.contigs.RAST.CDS.3484 | -
Glycoaldehydye reversible transport | glycolaldehyde [extracellular space] ⇌ glycolaldehyde [cytosol] | several | - | - | -
D-glucose transport via ABC system | ATP [cytosol] + D-glucose [extracellular space] + H2O [cytosol] → ADP [cytosol] + D-glucose [cytosol] + H+ [cytosol] + phosphate [cytosol] | several | 3.6.3.17 | (ERR2221120.contigs.RAST.CDS.11 and unknown gene and ERR2221120.contigs.RAST.CDS.12) or ERR2221120.contigs.RAST.CDS.15 | -
D-glucose transport via PEP:Pyr PTS | D-glucose [extracellular space] + Phosphoenolpyruvate [cytosol] → D-Glucose 6-phosphate [cytosol] + Pyruvate [cytosol] | several | - | (ERR2221120.contigs.RAST.CDS.673 and ERR2221120.contigs.RAST.CDS.673 and ERR2221120.contigs.RAST.CDS.673) or (ERR2221120.contigs.RAST.CDS.673 and ERR2221120.contigs.RAST.CDS.3484 and unknown gene and ERR2221120.contigs.RAST.CDS.673 and ERR2221120.contigs.RAST.CDS.673) or (ERR2221120.contigs.RAST.CDS.1151 and ERR2221120.contigs.RAST.CDS.1151) | -
L-glutamate transport via proton symport, reversible | L-glutamate [extracellular space] + H+ [extracellular space] ⇌ L-glutamate [cytosol] + H+ [cytosol] | several | - | ERR2221120.contigs.RAST.CDS.461 or ERR2221120.contigs.RAST.CDS.1766 or ERR2221120.contigs.RAST.CDS.3395 | -
Glycyl-L-asparagine transport via ABC system | ATP [cytosol] + Glycyl-L-asparagine [extracellular space] + H2O [cytosol] → ADP [cytosol] + Glycyl-L-asparagine [cytosol] + H+ [cytosol] + phosphate [cytosol] | several | - | (ERR2221120.contigs.RAST.CDS.3732 or ERR2221120.contigs.RAST.CDS.1680 or ERR2221120.contigs.RAST.CDS.2979) or (ERR2221120.contigs.RAST.CDS.1081 or ERR2221120.contigs.RAST.CDS.1678 or ERR2221120.contigs.RAST.CDS.3734) or (ERR2221120.contigs.RAST.CDS.2123 or ERR2221120.contigs.RAST.CDS.1679 or ERR2221120.contigs.RAST.CDS.3733) or ERR2221120.contigs.RAST.CDS.178 or (ERR2221120.contigs.RAST.CDS.1681 or ERR2221120.contigs.RAST.CDS.2981 or ERR2221120.contigs.RAST.CDS.3736 or ERR2221120.contigs.RAST.CDS.1083) | -
Glycyl-L-aspartate transport via ABC system | ATP [cytosol] + Glycyl-L-aspartate [extracellular space] + H2O [cytosol] → ADP [cytosol] + Glycyl-L-aspartate [cytosol] + H+ [cytosol] + phosphate [cytosol] | several | - | (ERR2221120.contigs.RAST.CDS.3732 or ERR2221120.contigs.RAST.CDS.2979 or ERR2221120.contigs.RAST.CDS.1680) or (ERR2221120.contigs.RAST.CDS.1678 or ERR2221120.contigs.RAST.CDS.1081 or ERR2221120.contigs.RAST.CDS.3734) or (ERR2221120.contigs.RAST.CDS.1679 or ERR2221120.contigs.RAST.CDS.2123 or ERR2221120.contigs.RAST.CDS.3733) or ERR2221120.contigs.RAST.CDS.178 or (ERR2221120.contigs.RAST.CDS.1681 or ERR2221120.contigs.RAST.CDS.1083 or ERR2221120.contigs.RAST.CDS.2981 or ERR2221120.contigs.RAST.CDS.3736) | -
Glycine betaine transport via ABC system | ATP [cytosol] + glycine betaine [extracellular space] + H2O [cytosol] → ADP [cytosol] + glycine betaine [cytosol] + H+ [cytosol] + phosphate [cytosol] | several | - | (ERR2221120.contigs.RAST.CDS.149 or ERR2221120.contigs.RAST.CDS.2260) or ERR2221120.contigs.RAST.CDS.150 | -
Glycine betaine transport via proton symport, reversible | glycine betaine [extracellular space] + H+ [extracellular space] ⇌ glycine betaine [cytosol] + H+ [cytosol] | several | - | ERR2221120.contigs.RAST.CDS.1415 or ERR2221120.contigs.RAST.CDS.2250 | -
Gly-Cys ABC transporter | ATP [cytosol] + Gly-Cys [extracellular space] + H2O [cytosol] → ADP [cytosol] + Gly-Cys [cytosol] + H+ [cytosol] + phosphate [cytosol] | several | - | (ERR2221120.contigs.RAST.CDS.2979 or ERR2221120.contigs.RAST.CDS.1680 or ERR2221120.contigs.RAST.CDS.3732) or (ERR2221120.contigs.RAST.CDS.1678 or ERR2221120.contigs.RAST.CDS.1081 or ERR2221120.contigs.RAST.CDS.3734) or (ERR2221120.contigs.RAST.CDS.2123 or ERR2221120.contigs.RAST.CDS.1679 or ERR2221120.contigs.RAST.CDS.3733) or ERR2221120.contigs.RAST.CDS.178 or (ERR2221120.contigs.RAST.CDS.1681 or ERR2221120.contigs.RAST.CDS.1083 or ERR2221120.contigs.RAST.CDS.3736 or ERR2221120.contigs.RAST.CDS.2981) | -
Glycerol Transport via Channel | Glycerol [cytosol] ⇌ Glycerol [extracellular space] | several | - | ERR2221120.contigs.RAST.CDS.1294 | -
Glycyl-L-glutamine transport via ABC system | ATP [cytosol] + Glycyl-L-glutamine [extracellular space] + H2O [cytosol] → ADP [cytosol] + Glycyl-L-glutamine [cytosol] + H+ [cytosol] + phosphate [cytosol] | several | - | (ERR2221120.contigs.RAST.CDS.2979 or ERR2221120.contigs.RAST.CDS.1680 or ERR2221120.contigs.RAST.CDS.3732) or (ERR2221120.contigs.RAST.CDS.1081 or ERR2221120.contigs.RAST.CDS.1678 or ERR2221120.contigs.RAST.CDS.3734) or (ERR2221120.contigs.RAST.CDS.1679 or ERR2221120.contigs.RAST.CDS.2123 or ERR2221120.contigs.RAST.CDS.3733) or ERR2221120.contigs.RAST.CDS.178 or (ERR2221120.contigs.RAST.CDS.2981 or ERR2221120.contigs.RAST.CDS.3736 or ERR2221120.contigs.RAST.CDS.1083 or ERR2221120.contigs.RAST.CDS.1681) | -
Glycyl-L-glutamate transport via ABC system | ATP [cytosol] + Glycyl-L-glutamate [extracellular space] + H2O [cytosol] → ADP [cytosol] + Glycyl-L-glutamate [cytosol] + H+ [cytosol] + phosphate [cytosol] | several | - | (ERR2221120.contigs.RAST.CDS.1680 or ERR2221120.contigs.RAST.CDS.2979 or ERR2221120.contigs.RAST.CDS.3732) or (ERR2221120.contigs.RAST.CDS.1678 or ERR2221120.contigs.RAST.CDS.1081 or ERR2221120.contigs.RAST.CDS.3734) or (ERR2221120.contigs.RAST.CDS.3733 or ERR2221120.contigs.RAST.CDS.1679 or ERR2221120.contigs.RAST.CDS.2123) or ERR2221120.contigs.RAST.CDS.178 or (ERR2221120.contigs.RAST.CDS.1681 or ERR2221120.contigs.RAST.CDS.1083 or ERR2221120.contigs.RAST.CDS.3736 or ERR2221120.contigs.RAST.CDS.2981) | -

Subsystem: Transport, extracellular